Two-component system - Jeotgalibaca ciconiae
KEGG pathway jeh02020
Organism: Jeotgalibaca ciconiae (Prokaryotes > Bacteria > Bacilli > Jeotgalibaca)
Genes are placed on KEGG's reference pathway by orthology. The organism may not use every step.
Class: Environmental Information Processing > Signal transduction

Two-component signal transduction systems enable bacteria to sense, respond, and adapt to changes in their environment or in their intracellular state. Each two-component system consists of a sensor protein-histidine kinase (HK) and a response regulator (RR). In the prototypical two-component pathway, the sensor HK phosphorylates its own conserved His residue in response to a signal(s) in the environment. Subsequently, the phosphoryl group of HK is transferred onto a specific Asp residue on the RR. The activated RR can then effect changes in cellular physiology, often by regulating gene expression. Two-component pathways thus often enable cells to sense and respond to stimuli by inducing changes in transcription.

[Interactions and regulation (reference wiring, genes placed by orthology)]
* Orthophosphate is linked to EJN90_08060 [phoR] (relation type not given).
* EJN90_08060 [phoR] activates EJN90_08055 [phoB1] by phosphorylation.
* Bacitracin/Ramoplanin A2/Vancomycin is linked to EJN90_11180 [liaS] (relation type not given).
* EJN90_11180 [liaS] activates EJN90_11185 [liaR] by phosphorylation.
* EJN90_11185 [liaR] induces expression of EJN90_11180 [liaS] and EJN90_11185 [liaR].
* Oxygen is linked to EJN90_11975 [resE] (relation type not given).
* EJN90_11975 [resE] activates EJN90_11970 [resD] by phosphorylation.
* walK activates EJN90_04930 [vicR] by phosphorylation.
* Bacitracin is linked to the complex of EJN90_04965 [braE] + EJN90_04970 [braD] (relation type not given).
* rpoN induces expression of EJN90_02735 [pilA].
* The complex of EJN90_06145 [cheA] + EJN90_01925 [mcp] group (EJN90_01925 [mcp], EJN90_05780 [mcp], EJN90_06120 [mcp], EJN90_08575 [mcp]) + EJN90_06125 [cheW]/EJN90_06160 [cheW] activates EJN90_06155 [cheY] and EJN90_06135 [cheB] by phosphorylation.
* EJN90_06135 [cheB] inhibits EJN90_01925 [mcp] group by demethylation.
* EJN90_06140 [cheR] activates EJN90_01925 [mcp] group by methylation.
* EJN90_11780 [arlS] activates EJN90_11775 [arlR] by phosphorylation.
* EJN90_02600 [lytS] activates EJN90_02595 [lytT] by phosphorylation.
* EJN90_02110 [yesM] group (EJN90_02110 [yesM], EJN90_03375 [yesM], EJN90_07440 [yesM], EJN90_07680 [yesM], EJN90_09200 [yesM]) activates EJN90_02105 [yesN] group (EJN90_02105 [yesN], EJN90_03380 [yesN], EJN90_07445 [yesN], EJN90_07685 [yesN], EJN90_09205 [yesN], EJN90_13480 [yesN]) by phosphorylation.
* flgM inhibits EJN90_06330 [fliA].
* EJN90_04965 [braE] activates EJN90_04975 [braS].
* EJN90_04975 [braS] activates EJN90_04980 [braR] by phosphorylation.
* EJN90_04980 [braR] induces expression of EJN90_04970 [braD] and EJN90_04965 [braE].

[Genes]
* EJN90_08060: sensor histidine kinase [K07636; EC 2.7.13.3]
* EJN90_08055: response regulator transcription factor [K07658]
* EJN90_08065: phosphate ABC transporter substrate-binding protein [K02040]
* EJN90_06195: flagellin [K02406]
* EJN90_06330: FliA/WhiG family RNA polymerase sigma factor [K02405]
* EJN90_06285: motility protein A [K02556]
* EJN90_01165: tripartite tricarboxylate transporter TctA family protein [K07793]
* EJN90_11975: GHKL domain-containing protein [K07651; EC 2.7.13.3]
* EJN90_11970: response regulator transcription factor [K07775]
* walK (EJN90_04925): cell wall metabolism sensor histidine kinase WalK [K07652; EC 2.7.13.3]
* EJN90_04930: response regulator transcription factor [K07668]
* dnaA (EJN90_06085): chromosomal replication initiator protein DnaA [K02313]
* EJN90_04965: ABC transporter permease [K19084]
* EJN90_04970: ABC transporter ATP-binding protein [K19083]
* EJN90_04975: HAMP domain-containing histidine kinase [K19081; EC 2.7.13.3]
* EJN90_04980: response regulator transcription factor [K19082]
* EJN90_07140: HAMP domain-containing histidine kinase [K19077; EC 2.7.13.3]
* EJN90_08320: D-alanyl-D-alanine carboxypeptidase family protein [K07260; EC 3.4.17.14]
* EJN90_11780: HAMP domain-containing histidine kinase [K18940; EC 2.7.13.3]
* EJN90_11775: response regulator transcription factor [K18941]
* EJN90_04635: NAD-dependent malic enzyme [K00027; EC 1.1.1.38]
* EJN90_02600: sensor histidine kinase [K07704; EC 2.7.13.3]
* EJN90_02595: response regulator [K07705]
* EJN90_09325: MFS transporter [K08177]
* EJN90_11180: sensor histidine kinase [K11617; EC 2.7.13.3]
* EJN90_11185: response regulator transcription factor [K11618]
* EJN90_11175: hypothetical protein [K11622]
* glnA (EJN90_05785): type I glutamate--ammonia ligase [K01915; EC 6.3.1.2]
* EJN90_01715: acetyl-CoA C-acetyltransferase [K00626; EC 2.3.1.9]
* rpoN (EJN90_02545): RNA polymerase sigma-54 factor [K03092]
* EJN90_02735: prepilin-type N-terminal cleavage/methylation domain-containing protein [K02650]
* EJN90_06140: protein-glutamate O-methyltransferase CheR [K00575; EC 2.1.1.80]
* EJN90_01925: hypothetical protein [K03406]
* EJN90_05780: hypothetical protein [K03406]
* EJN90_06120: methyl-accepting chemotaxis protein [K03406]
* EJN90_08575: methyl-accepting chemotaxis protein [K03406]
* EJN90_06125: chemotaxis protein CheW [K03408]
* EJN90_06160: hypothetical protein [K03408]
* EJN90_06145: chemotaxis protein CheA [K03407; EC 2.7.13.3]
* EJN90_06155: response regulator [K03413]
* EJN90_06135: chemotaxis response regulator protein-glutamate methylesterase [K03412; EC 3.1.1.61, 3.5.1.44]
* EJN90_03800: TRAP transporter substrate-binding protein [K11688]
* EJN90_03795: TRAP transporter small permease [K11689]
* EJN90_03790: TRAP transporter large permease [K11690]
* EJN90_02110: HAMP domain-containing protein [K07718; EC 2.7.13.3]
* EJN90_03375: sensor histidine kinase [K07718; EC 2.7.13.3]
* EJN90_07440: sensor histidine kinase [K07718; EC 2.7.13.3]
* EJN90_07680: sensor histidine kinase [K07718; EC 2.7.13.3]
* EJN90_09200: hypothetical protein [K07718; EC 2.7.13.3]
* EJN90_02105: response regulator [K07720]
* EJN90_03380: response regulator [K07720]
* EJN90_07445: response regulator [K07720]
* EJN90_07685: response regulator transcription factor [K07720]
* EJN90_09205: response regulator [K07720]
* EJN90_13480: response regulator [K07720]
* EJN90_07420: pectin methylesterase [K01051; EC 3.1.1.11]
* EJN90_07735: cellulase [K01179; EC 3.2.1.4]
* flgM (EJN90_06175): flagellar biosynthesis anti-sigma factor FlgM [K02398]
